AMP biosynthesis via de novo pathway in Calidifontibacillus erzurumensis

Class: Purine metabolism. Proteins placed by automatic annotation (unreviewed entries).

Sub-pathway: AMP from IMP
Step 1 of 2: adenylosuccinate synthase (EC 6.3.4.4). Genes: purA (HR057_11510, A0A8J8GEH1)
  IMP + L-aspartate + GTP = N(6)-(1,2-dicarboxyethyl)-AMP + GDP + phosphate + 2 H(+) [RHEA:15753]
Step 2 of 2: adenylosuccinate lyase (EC 4.3.2.2). Genes: purB (HR057_14725, A0A8J8GGE1)
  (2S)-2-[5-amino-1-(5-phospho-beta-D-ribosyl)imidazole-4-carboxamido]succinate = 5-amino-1-(5-phospho-beta-D-ribosyl)imidazole-4-carboxamide + fumarate [RHEA:23920]
  N(6)-(1,2-dicarboxyethyl)-AMP = fumarate + AMP [RHEA:16853]
